Organism: Anaerococcus obesiensis. Proteins placed by automatic annotation (unreviewed entries).

Sub-pathway: D-glyceraldehyde 3-phosphate and acetaldehyde from 2-deoxy-alpha-D-ribose 1-phosphate
Step 2 of 2: deoxyribose-phosphate aldolase (EC 4.1.2.4). Genes: deoC (I6H46_04840, A0A7T7US88)
  2-deoxy-D-ribose 5-phosphate = D-glyceraldehyde 3-phosphate + acetaldehyde [RHEA:12821]

Pathway: 2-deoxy-D-ribose 1-phosphate degradation (carbohydrate degradation) in Anaerococcus obesiensis.
